Cell cycle organisation > organelle division > plastid division > FtsZ ring placement > assembly factor (MinD)
Citrus clementina, MapMan bin assignment (PLAZA 5.0)

Identifier: 13.6.1.2.1
Parent bin: Cell cycle organisation > organelle division > plastid division > FtsZ ring placement

Genes assigned to this bin (1):
- LOC18031474 (putative septum site-determining protein minD homolog, chloroplastic)
